Ubiquinone biosynthesis in Marilutibacter penaei

Class: Cofactor biosynthesis. Proteins placed by automatic annotation (unreviewed entries).

Member: 4-hydroxybenzoate polyprenyltransferase (EC 2.5.1.39). Genes: ubiA (H4F99_10050, A0A7W3YEV0)
  all-trans-octaprenyl diphosphate + 4-hydroxybenzoate = 4-hydroxy-3-(all-trans-octaprenyl)benzoate + diphosphate [RHEA:27782]
Member: 2-methoxy-6-polyprenyl-1,4-benzoquinol methylase (EC 2.1.1.201); demethylmenaquinone methyltransferase (EC 2.1.1.163). Genes: ubiE (H4F99_01435, A0A7W3U215)
  a 2-methoxy-6-(all-trans-polyprenyl)benzene-1,4-diol + S-adenosyl-L-methionine = a 5-methoxy-2-methyl-3-(all-trans-polyprenyl)benzene-1,4-diol + S-adenosyl-L-homocysteine + H(+) [RHEA:28286]
  a 2-demethylmenaquinol + S-adenosyl-L-methionine = a menaquinol + S-adenosyl-L-homocysteine + H(+) [RHEA:42640]
Member: 3-demethylubiquinol 3-O-methyltransferase (EC 2.1.1.64); 2-polyprenyl-6-hydroxyphenol methylase (EC 2.1.1.222). Genes: ubiG (H4F99_10720, A0A7W3U4Y5)
  a 3-demethylubiquinol + S-adenosyl-L-methionine = a ubiquinol + S-adenosyl-L-homocysteine + H(+) [RHEA:44380]
  a 3-(all-trans-polyprenyl)benzene-1,2-diol + S-adenosyl-L-methionine = a 2-methoxy-6-(all-trans-polyprenyl)phenol + S-adenosyl-L-homocysteine + H(+) [RHEA:31411]
Member: 3-demethoxyubiquinol 3-hydroxylase (EC 1.14.99.60). Genes: coq7 (H4F99_05465, A0A7W3U2X5)
  a 5-methoxy-2-methyl-3-(all-trans-polyprenyl)benzene-1,4-diol + AH2 + O2 = a 3-demethylubiquinol + A + H2O [RHEA:50908]
Other members. Genes: ubiH (H4F99_08180, A0A7W3U3W0), H4F99_08175 (A0A7W3U3W5), ubiB (H4F99_10175, A0A7W3U4K0), ubiJ (H4F99_10170, A0A7W3U4L1), ubiK (H4F99_10260, A0A7W3YEJ3)
